A KEGG organism pathway
Organism: Rickettsia peacockii (Prokaryotes > Bacteria > Alphaproteobacteria > Rickettsia)
Projected from a reference pathway through KEGG orthologs, so not all of it need apply to this organism.

Reaction sequence 1 (genes listed for only part of it)
1. Malonyl-[acyl-carrier protein] => Malonyl-[acp] methyl ester. Reaction R09543. No gene is listed for this step.
2. Malonyl-[acp] methyl ester => 3-Ketoglutaryl-[acp] methyl ester. Malonyl-[acp] methyl ester + Malonyl-[acyl-carrier protein] <=> 3-Ketoglutaryl-[acp] methyl ester + CO2 + Acyl-carrier protein (R10115, EC 2.3.1.179). Catalysed by 3-oxoacyl-[acyl-carrier-protein] synthase II: RPR_03070.
3. 3-Ketoglutaryl-[acp] methyl ester => 3-Hydroxyglutaryl-[acp] methyl ester. 3-Ketoglutaryl-[acp] methyl ester + NADPH + H+ <=> 3-Hydroxyglutaryl-[acp] methyl ester + NADP+ (R10116, EC 1.1.1.100). Catalysed by 3-oxoacyl-[acyl-carrier protein] reductase: fabG (RPR_03080).
4. 3-Hydroxyglutaryl-[acp] methyl ester => Enoylglutaryl-[acp] methyl ester. 3-Hydroxyglutaryl-[acp] methyl ester <=> Enoylglutaryl-[acp] methyl ester + H2O (R10117, EC 4.2.1.59). Catalysed by 3-hydroxyacyl-[acyl-carrier-protein] dehydratase: fabZ (RPR_00040).
5. Enoylglutaryl-[acp] methyl ester => Glutaryl-[acp] methyl ester. Enoylglutaryl-[acp] methyl ester + NADPH + H+ <=> Glutaryl-[acp] methyl ester + NADP+ (R10118, EC 1.3.1.10). Catalysed by enoyl-[acyl-carrier protein] reductase I: RPR_06795.
6. Glutaryl-[acp] methyl ester => 3-Ketopimeloyl-[acp] methyl ester. Glutaryl-[acp] methyl ester + Malonyl-[acyl-carrier protein] <=> 3-Ketopimeloyl-[acp] methyl ester + CO2 + Acyl-carrier protein (R10119, EC 2.3.1.179). Catalysed by 3-oxoacyl-[acyl-carrier-protein] synthase II: RPR_03070.
7. 3-Ketopimeloyl-[acp] methyl ester => 3-Hydroxypimeloyl-[acp] methyl ester. 3-Ketopimeloyl-[acp] methyl ester + NADPH + H+ <=> 3-Hydroxypimeloyl-[acp] methyl ester + NADP+ (R10120, EC 1.1.1.100). Catalysed by 3-oxoacyl-[acyl-carrier protein] reductase: fabG.
8. 3-Hydroxypimeloyl-[acp] methyl ester => Enoylpimeloyl-[acp] methyl ester. 3-Hydroxypimeloyl-[acp] methyl ester <=> Enoylpimeloyl-[acp] methyl ester + H2O (R10121, EC 4.2.1.59). Catalysed by 3-hydroxyacyl-[acyl-carrier-protein] dehydratase: fabZ.
9. Enoylpimeloyl-[acp] methyl ester => Pimeloyl-[acyl-carrier protein] methyl ester. Enoylpimeloyl-[acp] methyl ester + NADPH + H+ <=> Pimeloyl-[acyl-carrier protein] methyl ester + NADP+ (R10122, EC 1.3.1.10). Catalysed by enoyl-[acyl-carrier protein] reductase I: RPR_06795.
10. Pimeloyl-[acyl-carrier protein] methyl ester => Pimeloyl-[acyl-carrier protein]. Reaction R09725. No gene is listed for this step.

Further reactions
- Biotin => Biotinyl-5'-AMP. ATP + Biotin <=> Diphosphate + Biotinyl-5'-AMP (R01074, EC 6.3.4.15). Catalysed by BirA family transcriptional regulator, biotin operon repressor / biotin---[acetyl-CoA-carboxylase] ligase: RPR_00145.
- Biotinyl-5'-AMP => Holo-[carboxylase]. Biotinyl-5'-AMP + Apo-[carboxylase] <=> AMP + Holo-[carboxylase] (R05145, EC 6.3.4.15). Catalysed by BirA family transcriptional regulator, biotin operon repressor / biotin---[acetyl-CoA-carboxylase] ligase: RPR_00145.

The pathway described above: Biotin metabolism - Rickettsia peacockii
KEGG pathway rpk00780
Class: Metabolism > Metabolism of cofactors and vitamins

Biotin (vitamin H or vitamin B7) is the essential cofactor of biotin-dependent carboxylases, such as pyruvate carboxylase and acetyl-CoA carboxylase. Mammals cannot synthesize biotin, while in bacteria, fungi, and plants it is synthesized from pimelate thioester through different pathways. In E. coli and many organisms, pimelate thioester is derived from malonyl-ACP. The pathway starts with the methylation to malonyl-ACP methyl ester, followed by the fatty acid chain elongation cycle to form pimeloyl-ACP methyl ester, which is then demethylated to form pimeloyl-ACP. Pimeloyl-ACP is converted to biotin through the final four steps in the biotin bicyclic ring assembly, which are conserved among biotin-producing organisms. In B. subtilis, biotin is derived from pimeloyl-ACP formed by oxidative cleavage of long-chain acyl-ACPs. Some bacteria synthesize biotin from pimeloyl-CoA derived from pimelate. Biotin is covalently attached to biotin-dependent carboxylase by biotin protein ligase, also known as holocarboxylase synthase in mammals, to form an active holocarboxylase. After degradation of the biotinylated carboxylase into biocytin, it is further degraded by biotinidase to release free biotin, which is recycled in holocarboxylase synthesis. Biotin is catabolized by beta-oxidation of the valeric acid side chain or oxidation of sulfur in the heterocyclic ring.
